# Cytoskeleton organisation > nuclear dynamics > nuclear shape determination

Organism: Cenchrus purpureus
Source: MapMan bin assignment (PLAZA 5.0)

Cytoskeleton organisation > nuclear dynamics > nuclear shape determination > lamin-like protein (CRWN) (3):
GWHGAORA031470 GWHGAORA044945 GWHGAORA060438

Cytoskeleton organisation > nuclear dynamics > nuclear shape determination > CRWN-interacting protein (KAKU4) (6):
- GWHGAORA015550
- GWHGAORA020995
- GWHGAORA029237
- GWHGAORA057228
- GWHGAORA058531
- GWHGAORA063436

Cytoskeleton organisation > nuclear dynamics > nuclear shape determination > regulatory factor (NEAP) (1):
- GWHGAORA004407

Cytoskeleton organisation > nuclear dynamics > nuclear shape determination > regulatory factor (SUN3/4/5) (4):
GWHGAORA030731, GWHGAORA032515, GWHGAORA043845, GWHGAORA045638

Identifier: 20.4.3
Parent bin: Cytoskeleton organisation > nuclear dynamics
Child terms with annotated genes: Cytoskeleton organisation > nuclear dynamics > nuclear shape determination > lamin-like protein (CRWN) (3); Cytoskeleton organisation > nuclear dynamics > nuclear shape determination > CRWN-interacting protein (KAKU4) (6); Cytoskeleton organisation > nuclear dynamics > nuclear shape determination > regulatory factor (NEAP) (1); Cytoskeleton organisation > nuclear dynamics > nuclear shape determination > regulatory factor (SUN3/4/5) (4)
